AGORA2 Butyricicoccus pullicaecorum 1 2: Butanoate metabolism
Organism: Butyricicoccus pullicaecorum 1 2
8 reactions and 5 genes.

1. 3-hydroxybutyryl-CoA dehydratase (3HBCD), EC 4.2.1.55
   4-Hydroxybutyryl-CoA <=> 3-Butenoyl-CoA + H2O  (cytosol)
   Genes: g.31101.CDS.682

2. Vinylacetyl-CoA delta3-delta2-isomerase (3BTCOAI), EC 5.3.3.3
   3-Butenoyl-CoA <=> crotonoyl-CoA(4-)  (cytosol)
   Genes: g.31101.CDS.682

3. acyl-CoA dehydrogenase (butanoyl-CoA) (ACOAD1i)
   crotonoyl-CoA(4-) + H+ + NADH => Butanoyl-CoA + NAD+  (cytosol)
   Genes: g.31101.CDS.527 or g.31101.CDS.2644 or g.31101.CDS.782

4. Butyryl-CoA:acetate CoA-transferase (BTCOAACCOAT), EC 2.8.3.8
   Acetate + Butanoyl-CoA => Acetyl-CoA + Butyrate  (cytosol)

5. Acetyl-CoA:acetoacetyl-CoA transferase, reversible (ACACCTr), EC 2.8.3.8
   Acetoacetyl-CoA + Acetate <=> Acetoacetate + Acetyl-CoA  (cytosol)
   Genes: unknown gene and g.31101.CDS.783

6. Conversion of crotonoyl-CoA to butyryl-CoA by Bcd-Etf complex (BTCOADH)
   crotonoyl-CoA(4-) + Oxidized ferredoxin + 2 H+ + 2 NADH <=> Butanoyl-CoA + Reduced ferredoxin + 2 NAD+  (cytosol)

7. Ferredoxin:NAD oxidoreductase, generating a proton motive force (FDNADOX_H), EC 1.18.1.3
   Reduced ferredoxin [cytosol] + NAD+ [cytosol] <=> Oxidized ferredoxin [cytosol] + H+ [extracellular space] + NADH [cytosol]

8. (S)-3-Hydroxybutanoyl-coa[c] 3-epimerase (3HBCOAE), EC 5.1.2.3
   (S)-3-hydroxybutanoyl-CoA(4-) <=> (R)-3-hydroxybutanoyl-CoA(4-)  (cytosol)

Genes: g.31101.CDS.682, g.31101.CDS.783, g.31101.CDS.527, g.31101.CDS.2644, g.31101.CDS.782